Peptide metabolism in Holdemania massiliensis AP2
Subsystem of AGORA2 Holdemania massiliensis AP2, a genome-scale metabolic model of Holdemania massiliensis AP2, version 2.01. It holds 18 reactions and 5 genes.
Reactions are grouped by the subsystem they have in other AGORA2 strains.

- L-alanyl-L-aspartate + H2O ⇌ L-alanine + L-aspartate in the cytoplasm. Hydrolysis of L-alanyl-L-aspartate (EC 3.4.11.23), encoded by BN162_RS15615 or BN162_RS06570 or BN162_RS13915 or BN162_RS03070 or BN162_RS07340.
- L-alanyl-L-glutamine + H2O ⇌ L-alanine + L-glutamine in the cytoplasm. Hydrolysis of L-alanyl-L-glutamine (EC 3.4.11.23), encoded by BN162_RS15615 or BN162_RS06570 or BN162_RS13915 or BN162_RS03070 or BN162_RS07340.
- L-alanyl-L-glutamate + H2O ⇌ L-alanine + L-glutamate in the cytoplasm. Hydrolysis of L-alanyl-L-glutamate (EC 3.4.11.23), encoded by BN162_RS15615 or BN162_RS06570 or BN162_RS13915 or BN162_RS03070 or BN162_RS07340.
- L-alanylglycine + H2O ⇌ L-alanine + Glycine in the cytoplasm. Hydrolysis of L-alanylglycine (EC 3.4.11.23), encoded by BN162_RS15615 or BN162_RS06570 or BN162_RS13915 or BN162_RS03070 or BN162_RS07340.
- L-alanyl-L-histidine + H2O ⇌ L-alanine + L-histidine in the cytoplasm. Hydrolysis of L-alanyl-L-histidine (EC 3.4.11.23), encoded by BN162_RS15615 or BN162_RS06570 or BN162_RS13915 or BN162_RS03070 or BN162_RS07340.
- L-alanyl-L-leucine + H2O ⇌ L-alanine + L-leucine in the cytoplasm. Hydrolysis of L-alanyl-L-leucine (EC 3.4.11.23), encoded by BN162_RS06570 or BN162_RS15615 or BN162_RS13915 or BN162_RS03070 or BN162_RS07340.
- L-alanyl-L-threonine + H2O ⇌ L-alanine + L-threonine in the cytoplasm. Hydrolysis of L-alanyl-L-threonine (EC 3.4.11.23), encoded by BN162_RS15615 or BN162_RS06570 or BN162_RS13915 or BN162_RS03070 or BN162_RS07340.
- H2O + L-methionyl-L-alanine ⇌ L-alanine + L-methionine in the cytoplasm. Hydrolysis of L-methionyl-L-alanine (EC 3.4.11.23), encoded by BN162_RS15615 or BN162_RS06570 or BN162_RS13915 or BN162_RS03070 or BN162_RS07340.
- Glycyl-L-methionine + H2O ⇌ Glycine + L-methionine in the cytoplasm. Hydrolysis of Glycyl-L-methionine (EC 3.4.11.23), encoded by BN162_RS06570 or BN162_RS15615 or BN162_RS13915 or BN162_RS03070 or BN162_RS07340.
- Glycyl-L-asparagine + H2O ⇌ L-asparagine + Glycine in the cytoplasm. Hydrolysis of Glycyl-L-asparagine (EC 3.4.11.23), encoded by BN162_RS06570 or BN162_RS15615 or BN162_RS13915 or BN162_RS03070 or BN162_RS07340.
- Glycyl-L-aspartate + H2O ⇌ L-aspartate + Glycine in the cytoplasm. Hydrolysis of Glycyl-L-aspartate (EC 3.4.11.23), encoded by BN162_RS06570 or BN162_RS15615 or BN162_RS13915 or BN162_RS03070 or BN162_RS07340.
- Glycyl-L-glutamine + H2O ⇌ L-glutamine + Glycine in the cytoplasm. Hydrolysis of Glycyl-L-glutamine (EC 3.4.11.23), encoded by BN162_RS15615 or BN162_RS06570 or BN162_RS13915 or BN162_RS03070 or BN162_RS07340.
- Glycyl-L-glutamate + H2O ⇌ L-glutamate + Glycine in the cytoplasm. Hydrolysis of Glycyl-L-glutamate (EC 3.4.11.23), encoded by BN162_RS06570 or BN162_RS15615 or BN162_RS13915 or BN162_RS03070 or BN162_RS07340.
- Glycylleucine + H2O ⇌ Glycine + L-leucine in the cytoplasm. Hydrolysis of Glycylleucine (EC 3.4.11.2), encoded by BN162_RS06570 or BN162_RS15615 or BN162_RS13915 or BN162_RS03070 or BN162_RS07340.
- Glycylphenylalanine + H2O ⇌ Glycine + L-phenylalanine in the cytoplasm. Hydrolysis of Glycylphenylalanine (EC 3.4.11.2), encoded by BN162_RS15615 or BN162_RS06570 or BN162_RS13915 or BN162_RS03070 or BN162_RS07340.
- Glycylproline + H2O ⇌ Glycine + L-proline in the cytoplasm. Hydrolysis of Prolylglycine (EC 3.4.13.18), encoded by BN162_RS06570 or BN162_RS15615 or BN162_RS13915 or BN162_RS03070 or BN162_RS07340.
- Glycyl-L-tyrosine + H2O ⇌ Glycine + L-tyrosine in the cytoplasm. Hydrolysis of Glycyl-L-tyrosine (EC 3.4.11.23), encoded by BN162_RS15615 or BN162_RS06570 or BN162_RS13915 or BN162_RS03070 or BN162_RS07340.
- Gly-Cys + H2O → L-cysteine + Glycine in the cytoplasm. Gly-Cys aminopeptidase, encoded by BN162_RS15615 or BN162_RS06570 or BN162_RS13915 or BN162_RS03070 or BN162_RS07340.